Serotonin receptor 2 and ELK-SRF/GATA4 signaling (part 2 of 2)
Canis familiaris pathway, WikiPathways WP732
This pathway was inferred from Homo sapiens pathway WP732.gpml (WP732_r137461) with a 95.0% conversion rate.
Classified as: serotonin signaling pathway; neuron

- MAP2K1 is required for MAPK1 (Prot Modification MAP2K1 --+> MAPK1; PMID 9891015, 15805288)
- MAP2K1 is required for MAPK3 (Prot Modification MAP2K1 --+> MAPK3; PMID 15657416, 9724043)
- RASGRF1 -> RAS (NRAS, HRAS, KRAS) (Direct Regulation RASGRF1 --+> Ras; 8717044 (CellLineName: COS-7) These results demonstrate a G-protein-coupled mechanism for Ras activation, mediated by p140 Ras-GRF. 8700529 (CellLineName: CHO) Transient expression of CDC25Mm in CHO cells activates Ras. 14749369 Furthermore, we have recently demonstrated that the ability of RasGRF1 to activate Ras is regulated by the Rho family GTPase Cdc42, by a mechanism that entails the translocation of RasGRF1 to the cell particulate fraction ( 3 , 4 ). (Tissue: blood, CellType: b cell) Phosphorylation of RasGRP3 by PKC may be critical to modulate its association with Ras at the plasma membrane and the subsequent activation of the ERK MAPK cascade. 1447167 As a consequence, the CDC25Mm induces a rapid formation of the biologically active Ras.GTP complex. 8626650 Here we report that mutations within the switch 2 domain of Ras (residues 62-69) inhibit activation of Ras by the mammalian GEFs, Sos1, and GRF/CDC25Mm.; PMID 8717044, 8700529, 14749369, 1447167, 8626650)
- HTR2C is required for GNAQ (dashed line; Regulation HTR2C --+> GNAQ; 12181434 (CellLineName: ht) The stimulation of Gq/11 and Gi3 induced by 5-HT and Ro600175 was blocked by SB242,084, a selective h 5-HT2C antagonist (Fig. 3 , A and B).; PMID 12181434)
- HTR2A -> GNAQ (Direct Regulation HTR2A --+> GNAQ; 9439849 (Organ: hypothalamic, Tissue: cortex) These results suggest that fluoxetine gradually increases the G-protein coupling of 5-HT2A/2C receptors without altering the levels of Gq- or G11-proteins. 12721328 (Organ: hypothalamic, Tissue: cortex, CellType: neural) These fluoxetine-induced changes in 5-HT2A receptor signaling occur without changing the levels of Galphaq or RGS4 proteins.; PMID 9439849, 12721328)

Genes and proteins (20): ITPR1, NRAS, HRAS, RAF1, ELK1, MAPK1, HTR2C, MAPKAPK2, MAPK3, HTR2A, GATA4, MAP2K2, RASGRF1, MAP2K1, RASGRP1, HTR2B, KRAS, ELK4, GNAQ, SRF

Metabolites: Calcium, Serotonin, 1,4,5-Insp3

Diagram labels: Legend; Binding; Promoter binding; Synthesis; Direct regulation; Indirect regulation; Protein modification; Protein; Receptor; Metabolite; Functional protein class
Notes on components:
- ITPR1: inositol 1,4,5-triphosphate receptor 1
- RAF1: v-raf-leukemia viral oncogene 1
- ELK1: ELK1, member of ETS oncogene family
- MAPK1: mitogen activated protein kinase 1
- HTR2C: 5-hydroxytryptamine (serotonin) receptor 2C
- MAPKAPK2: MAP kinase-activated protein kinase 2
- MAPK3: mitogen activated protein kinase 3
- HTR2A: 5-hydroxytryptamine (serotonin) receptor 2A
- GATA4: GATA-binding protein 4/5/6
- PLC: phospholipase C group
- MAP2K2: mitogen activated protein kinase kinase 2
- RASGRF1: RAS protein-specific guanine nucleotide-releasing factor 1
- MAP2K1: mitogen activated protein kinase kinase 1
- RASGRP1: RAS guanyl releasing protein 1
- HTR2B: 5-hydroxytryptamine (serotonin) receptor 2B
- ELK4: ETS domain-containing protein Elk-4 (SRF accessory protein 1)
- GNAQ: guanine nucleotide binding protein, alpha q polypeptide
- SRF: serum response factor
References:
- Garcأƒآƒأ‚آ¯أƒآ‚أ‚آ؟أƒآ‚أ‚آ½a KD et al. (2004) Immunolocalization of type 2 inositol 1,4,5-trisphosphate receptors in cardiac myocytes from newborn mice. Am J Physiol Cell Physiol. PMID 15201137
- Suttles J et al. (1999) CD40 signaling of monocyte inflammatory cytokine synthesis through an ERK1/2-dependent pathway. A target of interleukin (il)-4 and il-10 anti-inflammatory action. J Biol Chem. PMID 10026206
- Arozarena I et al. (2004) Activation of H-Ras in the endoplasmic reticulum by the RasGRF family guanine nucleotide exchange factors. Mol Cell Biol. PMID 14749369
- Caloca MJ et al. (2003) Exchange factors of the RasGRP family mediate Ras activation in the Golgi. J Biol Chem. PMID 12782630
- Quilliam LA et al. (1996) Involvement of the switch 2 domain of Ras in its interaction with guanine nucleotide exchange factors. J Biol Chem. PMID 8626650
- Morimoto T et al. (2000) Phosphorylation of GATA-4 is involved in alpha 1-adrenergic agonist-responsive transcription of the endothelin-1 gene in cardiac myocytes. J Biol Chem. PMID 10788492
- Piera MJ et al. (1995) Lack of efficacy of 5-HT2A receptor antagonists to reduce brain damage after 3 minutes of transient global cerebral ischaemia in gerbils. Fundam Clin Pharmacol. PMID 8808177
- Chrestensen CA et al. (2004) MAPKAP kinase 2 phosphorylates tristetraprolin on in vivo sites including Ser178, a site required for 14-3-3 binding. J Biol Chem. PMID 14688255
- Yang E et al. (2003) Independent and cooperative activation of chromosomal c-fos promoter by STAT3. J Biol Chem. PMID 12600988
- Tao FC et al. (2000) Inositol (1,4,5)trisphosphate metabolism and enhanced calcium mobilization in airway smooth muscle of hyperresponsive rats. Am J Respir Cell Mol Biol. PMID 11017917
- Chen DB et al. (1998) Prostaglandin F2alpha stimulates the Raf/MEK1/mitogen-activated protein kinase signaling cascade in bovine luteal cells. Endocrinology. PMID 9724043
- Monno S et al. (2000) Insulin-like growth factor I activates c-Jun N-terminal kinase in MCF-7 breast cancer cells. Endocrinology. PMID 10650934
- Waas WF et al. (2002) Transient protein-protein interactions and a random-ordered kinetic mechanism for the phosphorylation of a transcription factor by extracellular-regulated protein kinase 2. J Biol Chem. PMID 11812784
- Bakovic M et al. (2003) Oncogenic Ha-Ras transformation modulates the transcription of the CTP:phosphocholine cytidylyltransferase alpha gene via p42/44MAPK and transcription factor Sp3. J Biol Chem. PMID 12584202
- Soroka V et al. (2002) Induction of neuronal differentiation by a peptide corresponding to the homophilic binding site of the second Ig module of the neural cell adhesion molecule. J Biol Chem. PMID 11983682
- Li QJ et al. (2000) Novel nuclear target for thrombin: activation of the Elk1 transcription factor leads to chemokine gene expression. Blood. PMID 11090049
- Gosmanov AR et al. (2002) Duality of G protein-coupled mechanisms for beta-adrenergic activation of NKCC activity in skeletal muscle. Am J Physiol Cell Physiol. PMID 12225966
- Dougalis A et al. (2004) The sleep inducing brain lipid cis-oleamide (cOA) does not modulate serotonergic transmission in the CA1 pyramidal neurons of the hippocampus in vitro. Neuropharmacology. PMID 14654098
- Hassler M et al. (2001) The B-box dominates SAP-1-SRF interactions in the structure of the ternary complex. EMBO J. PMID 11406578
- Hetman M et al. (2002) ERK1/2 antagonizes glycogen synthase kinase-3beta-induced apoptosis in cortical neurons. J Biol Chem. PMID 12393899
- LaVoie HA (2003) The role of GATA in mammalian reproduction. Exp Biol Med (Maywood). PMID 14681544
- Guilbault B et al. (2004) RasGRP1 sensitizes an immature B cell line to antigen receptor-induced apoptosis. J Biol Chem. PMID 14970203
- Ravanti L et al. (1999) Induction of collagenase-3 (MMP-13) expression in human skin fibroblasts by three-dimensional collagen is mediated by p38 mitogen-activated protein kinase. J Biol Chem. PMID 9891015
- Goppelt-Struebe M et al. (1997) Mechanisms of serotonin-induced Ca2+ responses in mesangial cells. Naunyn Schmiedebergs Arch Pharmacol. PMID 9272731
- Yanazume T et al. (2003) Cardiac p300 is involved in myocyte growth with decompensated heart failure. Mol Cell Biol. PMID 12724418
- Lum H et al. (2001) Oxidant stress and endothelial cell dysfunction. Am J Physiol Cell Physiol. PMID 11245588
- Ryder JW et al. (2000) Effect of contraction on mitogen-activated protein kinase signal transduction in skeletal muscle. Involvement Of the mitogen- and stress-activated protein kinase 1. J Biol Chem. PMID 10625698
- Bأƒآƒأ‚آ¯أƒآ‚أ‚آ؟أƒآ‚أ‚آ½langer LF et al. (2003) Mek2 is dispensable for mouse growth and development. Mol Cell Biol. PMID 12832465
- Nebigil CG et al. (2003) Overexpression of the serotonin 5-HT2B receptor in heart leads to abnormal mitochondrial function and cardiac hypertrophy. Circulation. PMID 12810613
- Engel K et al. (1995) Constitutive activation of mitogen-activated protein kinase-activated protein kinase 2 by mutation of phosphorylation sites and an A-helix motif. J Biol Chem. PMID 7592979
- Chung KC et al. (2001) Intracellular calcium mobilization induces immediate early gene pip92 via Src and mitogen-activated protein kinase in immortalized hippocampal cells. J Biol Chem. PMID 11053438
- Mott HR et al. (1996) The solution structure of the Raf-1 cysteine-rich domain: a novel ras and phospholipid binding site. Proc Natl Acad Sci U S A. PMID 8710867
- Haverstick DM et al. (2000) Inhibition of human prostate cancer proliferation in vitro and in a mouse model by a compound synthesized to block Ca2+ entry. Cancer Res. PMID 10706116
- Zippel R et al. (1996) The brain specific Ras exchange factor CDC25 Mm: modulation of its activity through Gi-protein-mediated signals. Oncogene. PMID 8700529
- Nebigil CG et al. (2003) Serotonin is a novel survival factor of cardiomyocytes: mitochondria as a target of 5-HT2B receptor signaling. FASEB J. PMID 12738797
- Yung Y et al. (2001) Altered regulation of ERK1b by MEK1 and PTP-SL and modified Elk1 phosphorylation by ERK1b are caused by abrogation of the regulatory C-terminal sequence of ERKs. J Biol Chem. PMID 11463794
- Nitsch RM et al. (1996) Serotonin 5-HT2a and 5-HT2c receptors stimulate amyloid precursor protein ectodomain secretion. J Biol Chem. PMID 8626761
- Clarke LL et al. (1999) Desensitization of P2Y2 receptor-activated transepithelial anion secretion. Am J Physiol. PMID 10199807
- Mattingly RR et al. (1996) Phosphorylation-dependent activation of the Ras-GRF/CDC25Mm exchange factor by muscarinic receptors and G-protein beta gamma subunits. Nature. PMID 8717044
- Bأƒآƒأ‚آ¯أƒآ‚أ‚آ؟أƒآ‚أ‚آ½camel C et al. (2004) The serotonin 5-HT2A and 5-HT2C receptors interact with specific sets of PDZ proteins. J Biol Chem. PMID 14988405
- Zhong XP et al. (2002) Regulation of T cell receptor-induced activation of the Ras-ERK pathway by diacylglycerol kinase zeta. J Biol Chem. PMID 12070163
- Guha M et al. (2001) Lipopolysaccharide activation of the MEK-ERK1/2 pathway in human monocytic cells mediates tissue factor and tumor necrosis factor alpha expression by inducing Elk-1 phosphorylation and Egr-1 expression. Blood. PMID 11520792
- Deszo EL et al. (2001) CD45 negatively regulates monocytic cell differentiation by inhibiting phorbol 12-myristate 13-acetate-dependent activation and tyrosine phosphorylation of protein kinase Cdelta. J Biol Chem. PMID 11124968
- Budnik LT et al. (2003) Lysophosphatidic acid signals through mitogen-activated protein kinase-extracellular signal regulated kinase in ovarian theca cells expressing the LPA1/edg2-receptor: involvement of a nonclassical pathway? Mol Endocrinol. PMID 12730329
- Paine E et al. (2000) Arachidonic acid activates mitogen-activated protein (MAP) kinase-activated protein kinase 2 and mediates adhesion of a human breast carcinoma cell line to collagen type IV through a p38 MAP kinase-dependent pathway. J Biol Chem. PMID 10753939
- Bandyopadhyay G et al. (2001) Glucose activates protein kinase C-zeta /lambda through proline-rich tyrosine kinase-2, extracellular signal-regulated kinase, and phospholipase D: a novel mechanism for activating glucose transporter translocation. J Biol Chem. PMID 11463795
- Boyarsky BK et al. (1999) Sexual functioning in depressed outpatients taking mirtazapine. Depress Anxiety. PMID 10431683
- Mikoshiba K (2002) [IP3 receptor, a Ca2+ oscilator--role of IP3 receptor in development and neural plasticity] Nippon Yakurigaku Zasshi. PMID 12491767
- New L et al. (2003) Regulation of PRAK subcellular location by p38 MAP kinases. Mol Biol Cell. PMID 12808055
- Heidenreich O et al. (1999) MAPKAP kinase 2 phosphorylates serum response factor in vitro and in vivo. J Biol Chem. PMID 10318869
- Kerkelأƒآƒأ‚آ¯أƒآ‚أ‚آ؟أƒآ‚أ‚آ½ R et al. (2002) Distinct roles of mitogen-activated protein kinase pathways in GATA-4 transcription factor-mediated regulation of B-type natriuretic peptide gene. J Biol Chem. PMID 11827958
- Buchsbaum R et al. (1996) The N-terminal pleckstrin, coiled-coil, and IQ domains of the exchange factor Ras-GRF act cooperatively to facilitate activation by calcium. Mol Cell Biol. PMID 8756648
- Li Q et al. (1997) Fluoxetine gradually increases [125I]DOI-labelled 5-HT2A/2C receptors in the hypothalamus without changing the levels of Gq- and G11-proteins. Brain Res. PMID 9439849
- Mochizuki N et al. (2000) Crk activation of JNK via C3G and R-Ras. J Biol Chem. PMID 10777559
- Damjanoska KJ et al. (2003) Chronic fluoxetine differentially affects 5-hydroxytryptamine (2A) receptor signaling in frontal cortex, oxytocin- and corticotropin-releasing factor-containing neurons in rat paraventricular nucleus. J Pharmacol Exp Ther. PMID 12721328
- Purcell NH et al. (2004) Extracellular signal-regulated kinase 2 interacts with and is negatively regulated by the LIM-only protein FHL2 in cardiomyocytes. Mol Cell Biol. PMID 14729955
- Chen JJ et al. (2001) Maintenance of serotonin in the intestinal mucosa and ganglia of mice that lack the high-affinity serotonin transporter: Abnormal intestinal motility and the expression of cation transporters. J Neurosci. PMID 11487658
- Raeder EM et al. (1999) Sphingosine blocks human polymorphonuclear leukocyte phagocytosis through inhibition of mitogen-activated protein kinase activation. Blood. PMID 9885231
- Janknecht R et al. (1997) Convergence of MAP kinase pathways on the ternary complex factor Sap-1a. EMBO J. PMID 9130707
- Rambaratsingh RA et al. (2003) RasGRP1 represents a novel non-protein kinase C phorbol ester signaling pathway in mouse epidermal keratinocytes. J Biol Chem. PMID 14532295
- Venkatasubbarao K et al. (2005) Farnesyl transferase inhibitor (R115777)-induced inhibition of STAT3(Tyr705) phosphorylation in human pancreatic cancer cell lines require extracellular signal-regulated kinases. Cancer Res. PMID 15805288
- Nonner D et al. (2000) Brief exposure to neurotrophins produces a calcium-dependent increase in choline acetyltransferase activity in cultured rat septal neurons. J Neurochem. PMID 10693929
- Cobb MH et al. (1995) How MAP kinases are regulated. J Biol Chem. PMID 7797459
- Zhou B et al. (2002) The activity of the extracellular signal-regulated kinase 2 is regulated by differential phosphorylation in the activation loop. J Biol Chem. PMID 11839761
- Pikkarainen S et al. (2003) Endothelin-1-specific activation of B-type natriuretic peptide gene via p38 mitogen-activated protein kinase and nuclear ETS factors. J Biol Chem. PMID 12446726
- Shi CS et al. (1999) TNF-mediated activation of the stress-activated protein kinase pathway: TNF receptor-associated factor 2 recruits and activates germinal center kinase related. J Immunol. PMID 10477597
- Suzaki Y et al. (2002) Hydrogen peroxide stimulates c-Src-mediated big mitogen-activated protein kinase 1 (BMK1) and the MEF2C signaling pathway in PC12 cells: potential role in cell survival following oxidative insults. J Biol Chem. PMID 11782488
- Sanna B et al. (2005) Direct and indirect interactions between calcineurin-NFAT and MEK1-extracellular signal-regulated kinase 1/2 signaling pathways regulate cardiac gene expression and cellular growth. Mol Cell Biol. PMID 15657416
- Schoenbaum G et al. (1999) Neural encoding in orbitofrontal cortex and basolateral amygdala during olfactory discrimination learning. J Neurosci. PMID 10024371
- Ebinu JO et al. (2000) RasGRP links T-cell receptor signaling to Ras. Blood. PMID 10807788
- Barry OP et al. (2001) Constitutive ERK1/2 activation in esophagogastric rib bone marrow micrometastatic cells is MEK-independent. J Biol Chem. PMID 11297525
- Yang M et al. (2002) Multiple Trp isoforms implicated in capacitative calcium entry are expressed in human pregnant myometrium and myometrial cells. Biol Reprod. PMID 12193412
- Sharp AH et al. (1999) Differential cellular expression of isoforms of inositol 1,4,5-triphosphate receptors in neurons and glia in brain. J Comp Neurol. PMID 10096607
- Vasilevskaya IA et al. (1999) Effects of geldanamycin on signaling through activator-protein 1 in hypoxic HT29 human colon adenocarcinoma cells. Cancer Res. PMID 10463587
- Hأƒآƒأ‚آ¯أƒآ‚أ‚آ؟أƒآ‚أ‚آ½ser M et al. (2001) MEK kinase activity is not necessary for Raf-1 function. EMBO J. PMID 11296227
- Tanimura S et al. (2002) Prolonged nuclear retention of activated extracellular signal-regulated kinase 1/2 is required for hepatocyte growth factor-induced cell motility. J Biol Chem. PMID 12032150
- Cussac D et al. (2002) Differential activation of Gq/11 and Gi(3) proteins at 5-hydroxytryptamine(2C) receptors revealed by antibody capture assays: influence of receptor reserve and relationship to agonist-directed trafficking. Mol Pharmacol. PMID 12181434
- Felix JA et al. (1998) Mechanical stimulation initiates intercellular Ca2+ signaling in intact tracheal epithelium maintained under normal gravity and simulated microgravity. Am J Respir Cell Mol Biol. PMID 9569230
- Bayguinov O et al. (2001) Muscarinic stimulation increases basal Ca(2+) and inhibits spontaneous Ca(2+) transients in murine colonic myocytes. Am J Physiol Cell Physiol. PMID 11171588
- Cox DA et al. (1996) Neomycin selectively inhibits 5-hydroxytryptamine-induced contraction in the guinea pig trachea. J Pharmacol Exp Ther. PMID 8627578
- Puente LG et al. (2000) Evidence for protein kinase C-dependent and -independent activation of mitogen-activated protein kinase in T cells: potential role of additional diacylglycerol binding proteins. J Immunol. PMID 11120810
- Tao J et al. (1996) Stimulation of stress-activated protein kinase and p38 HOG1 kinase in murine keratinocytes following photodynamic therapy with benzoporphyrin derivative. J Biol Chem. PMID 8900202
- Uchida K et al. (2003) Critical regions for activation gating of the inositol 1,4,5-trisphosphate receptor. J Biol Chem. PMID 12621039
- Krump E et al. (1997) Chemotactic peptide N-formyl-met-leu-phe activation of p38 mitogen-activated protein kinase (MAPK) and MAPK-activated protein kinase-2 in human neutrophils. J Biol Chem. PMID 8995385
- Yuryev A et al. (1998) The RAF family: an expanding network of post-translational controls and protein-protein interactions. Cell Res. PMID 9669024
- Bai Y et al. (2004) Crucial role of phospholipase Cepsilon in chemical carcinogen-induced skin tumor development. Cancer Res. PMID 15604236
- Wall NR et al. (2001) Mitogen-activated protein kinase is required for bryostatin 1-induced differentiation of the human acute lymphoblastic leukemia cell line Reh. Cell Growth Differ. PMID 11751459
- Mo Y et al. (2001) Crystal structure of a ternary SAP-1/SRF/c-fos SRE DNA complex. J Mol Biol. PMID 11846562
- Yu YL et al. (2005) MAPK-mediated phosphorylation of GATA-1 promotes Bcl-XL expression and cell survival. J Biol Chem. PMID 15967790
- Enarsson M et al. (2002) Extracellular signal-regulated protein kinase signaling is uncoupled from initial differentiation of central nervous system stem cells to neurons. Mol Cancer Res. PMID 12496361
- Cameron AM et al. (1995) Immunophilin FK506 binding protein associated with inositol 1,4,5-trisphosphate receptor modulates calcium flux. Proc Natl Acad Sci U S A. PMID 7533300
- Butts DA et al. (2001) The information content of spontaneous retinal waves. J Neurosci. PMID 11157082
- Sananbenesi F et al. (2002) Phosphorylation of hippocampal Erk-1/2, Elk-1, and p90-Rsk-1 during contextual fear conditioning: interactions between Erk-1/2 and Elk-1. Mol Cell Neurosci. PMID 12498787
- Jacquet E et al. (1992) A mouse CDC25-like product enhances the formation of the active GTP complex of human ras p21 and Saccharomyces cerevisiae RAS2 proteins. J Biol Chem. PMID 1447167
- Yan C et al. (2003) Functional interplay between angiotensin II and nitric oxide: cyclic GMP as a key mediator. Arterioscler Thromb Vasc Biol. PMID 12524221
- Alessi DR et al. (1995) PD 098059 is a specific inhibitor of the activation of mitogen-activated protein kinase kinase in vitro and in vivo. J Biol Chem. PMID 7499206
- Ben-Levy R et al. (1995) Identification of novel phosphorylation sites required for activation of MAPKAP kinase-2. EMBO J. PMID 8846784
- Brunet A et al. (1999) Nuclear translocation of p42/p44 mitogen-activated protein kinase is required for growth factor-induced gene expression and cell cycle entry. EMBO J. PMID 9927426
- Morgan MA et al. (2001) Cell-cycle-dependent activation of mitogen-activated protein kinase kinase (MEK-1/2) in myeloid leukemia cell lines and induction of growth inhibition and apoptosis by inhibitors of RAS signaling. Blood. PMID 11238126
- Coxon PY et al. (2003) MAPK-activated protein kinase-2 participates in p38 MAPK-dependent and ERK-dependent functions in human neutrophils. Cell Signal. PMID 14499342
- Imada-Shirakata Y et al. (1997) Serotonin activates electrolyte transport via 5-HT2A receptor in rat colonic crypt cells. Biochem Biophys Res Commun. PMID 9016798
- Paolucci L et al. (1999) Protein kinase D in small cell lung cancer cells: rapid activation through protein kinase C. Cancer Res. PMID 9973202
- Tremblay JJ et al. (2002) Protein kinase A-dependent cooperation between GATA and CCAAT/enhancer-binding protein transcription factors regulates steroidogenic acute regulatory protein promoter activity. Endocrinology. PMID 12239105
- Lurtz MM et al. (2003) Calmodulin and protein kinase C regulate gap junctional coupling in lens epithelial cells. Am J Physiol Cell Physiol. PMID 12917107
- Toki S et al. (2001) Guanine nucleotide exchange factors CalDAG-GEFI and CalDAG-GEFII are colocalized in striatal projection neurons. J Comp Neurol. PMID 11503142
- Du JY et al. (2006) Cellular mechanisms of carbachol-stimulated Cl- secretion in rat epididymal epithelium. Biol Reprod. PMID 16760378